UDP-alpha-D-glucuronate biosynthesis in Streptomyces paromomycinus

Class: Nucleotide-sugar biosynthesis. Proteins placed by automatic annotation (unreviewed entries).

Sub-pathway: UDP-alpha-D-glucuronate from UDP-alpha-D-glucose
Step 1 of 1: UDP-glucose 6-dehydrogenase (EC 1.1.1.22). Genes: GKJPGBOP_04228 (A0A401W5D3), GKJPGBOP_05081 (A0A401W7Q5)
  UDP-alpha-D-glucose + 2 NAD(+) + H2O = UDP-alpha-D-glucuronate + 2 NADH + 3 H(+) [RHEA:23596]
